Betaine biosynthesis via choline pathway in Aspergillus ibericus CBS 121593

Class: Amine and polyamine biosynthesis. Proteins placed by automatic annotation (unreviewed entries).

Sub-pathway: betaine aldehyde from choline (monooxygenase route)
Step 1 of 1: choline monooxygenase (EC 1.14.15.7). Genes: BO80DRAFT_419468 (A0A395GIE2), BO80DRAFT_392893 (A0A395GLZ0), BO80DRAFT_443493 (A0A395H4D9)
  choline + 2 reduced [2Fe-2S]-[ferredoxin] + O2 + 2 H(+) = betaine aldehyde hydrate + 2 oxidized [2Fe-2S]-[ferredoxin] + H2O [RHEA:17769]
